Urea cycle in Octadecabacter antarcticus 307

Class: Nitrogen metabolism. Proteins placed by automatic annotation (unreviewed entries).

Sub-pathway: L-ornithine and urea from L-arginine
Step 1 of 1: arginase (EC 3.5.3.1). Genes: arcA (OAN307_c23970, M9R723)
  L-arginine + H2O = urea + L-ornithine [RHEA:20569]
